A KEGG organism pathway
Organism: Bacillus methanolicus (Prokaryotes > Bacteria > Bacilli > Bacillus)
Projected from a reference pathway through KEGG orthologs, so not all of it need apply to this organism.

Reaction sequence 1:
Step 1: D-Glucose 1-phosphate => dTDP-glucose. dTTP + D-Glucose 1-phosphate <=> Diphosphate + dTDP-glucose (R02328, EC 2.7.7.24). Catalysed by glucose-1-phosphate thymidylyltransferase: rmlA (BMMGA3_07030).
Step 2: dTDP-glucose => dTDP-4-oxo-6-deoxy-D-glucose. dTDP-glucose <=> dTDP-4-oxo-6-deoxy-D-glucose + H2O (R06513, EC 4.2.1.46). Catalysed by dTDP-glucose 4,6-dehydratase: rfbB (BMMGA3_07035).
Step 3: dTDP-4-oxo-6-deoxy-D-glucose <=> dTDP-4-dehydro-beta-L-rhamnose (R06514, EC 5.1.3.13). Catalysed by dTDP-4-dehydrorhamnose 3,5-epimerase: spsL (BMMGA3_07045).
Step 4: dTDP-4-dehydro-beta-L-rhamnose => dTDP-L-rhamnose. dTDP-L-rhamnose + NADP+ <=> dTDP-4-dehydro-beta-L-rhamnose + NADPH + H+ (R02777, EC 1.1.1.133). Catalysed by dTDP-4-dehydrorhamnose reductase: spsK (BMMGA3_07040).

This pathway is Polyketide sugar unit biosynthesis - Bacillus methanolicus.
KEGG pathway bmet00523
Class: Metabolism > Metabolism of terpenoids and polyketides

Modules complete in this genome:
- dTDP-L-Rha biosynthesis, Glc-1P => dTDP-L-Rha (M00793)
